Organism: Linum usitatissimum
Source: PlantRegMap
Method: promoter scan with the factor's binding motif, no further support

Genes with the motif in their promoter (530):
Lus10000112.g Lus10000180.g Lus10000563.g Lus10000630.g Lus10000737.g Lus10000802.g Lus10000823.g Lus10000829.g Lus10000900.g Lus10000948.g Lus10001016.g Lus10001107.g Lus10001239.g Lus10001286.g Lus10001312.g Lus10001499.g Lus10001511.g Lus10001550.g Lus10001819.g Lus10001972.g Lus10002010.g Lus10002078.g Lus10002125.g Lus10002244.g Lus10002345.g
Lus10002494.g Lus10002556.g Lus10002569.g Lus10002612.g Lus10002650.g Lus10002782.g Lus10002922.g Lus10002923.g Lus10002937.g Lus10002943.g Lus10002997.g Lus10003074.g Lus10003084.g Lus10003159.g Lus10003160.g Lus10003188.g Lus10003325.g Lus10003346.g Lus10003380.g Lus10003519.g Lus10003520.g Lus10003651.g Lus10003915.g Lus10004086.g Lus10004227.g
Lus10004236.g Lus10004467.g Lus10004470.g Lus10004558.g Lus10004567.g Lus10004723.g Lus10004770.g Lus10004825.g Lus10004846.g Lus10005140.g Lus10005357.g Lus10005490.g Lus10005493.g Lus10005510.g Lus10005519.g Lus10005573.g Lus10005574.g Lus10005690.g Lus10005722.g Lus10005790.g Lus10005952.g Lus10006334.g Lus10006382.g Lus10006383.g Lus10006391.g
Lus10006416.g Lus10006450.g Lus10006460.g Lus10006512.g Lus10006541.g Lus10006634.g Lus10006831.g Lus10006836.g Lus10006961.g Lus10006975.g Lus10007076.g Lus10007141.g Lus10007187.g Lus10007299.g Lus10007330.g Lus10007375.g Lus10007401.g Lus10007919.g Lus10007970.g Lus10008012.g Lus10008060.g Lus10008072.g Lus10008078.g Lus10008089.g Lus10008270.g
Lus10008278.g Lus10008328.g Lus10008522.g Lus10008529.g Lus10008577.g Lus10008603.g Lus10008629.g Lus10008666.g Lus10008755.g Lus10008878.g Lus10008889.g Lus10008915.g Lus10009181.g Lus10009268.g Lus10009308.g Lus10009476.g Lus10009646.g Lus10009701.g Lus10009702.g Lus10009805.g Lus10009813.g Lus10009831.g Lus10009916.g Lus10010006.g Lus10010007.g
Lus10010055.g Lus10010145.g Lus10010205.g Lus10010210.g Lus10010238.g Lus10010272.g Lus10010318.g Lus10010349.g Lus10010436.g Lus10010534.g Lus10010798.g Lus10010965.g Lus10011099.g Lus10011110.g Lus10011361.g Lus10011455.g Lus10011562.g Lus10011619.g Lus10011716.g Lus10011780.g Lus10012001.g Lus10012181.g Lus10012339.g Lus10012344.g Lus10012494.g
Lus10012736.g Lus10012795.g Lus10012803.g Lus10012833.g Lus10012888.g Lus10013121.g Lus10013182.g Lus10013206.g Lus10013290.g Lus10013407.g Lus10013434.g Lus10013452.g Lus10013547.g Lus10013760.g Lus10013824.g Lus10013963.g Lus10014018.g Lus10014107.g Lus10014109.g Lus10014123.g Lus10014195.g Lus10014196.g Lus10014199.g Lus10014552.g Lus10014553.g
Lus10014562.g Lus10014589.g Lus10014619.g Lus10014699.g Lus10014725.g Lus10014984.g Lus10015177.g Lus10015230.g Lus10015287.g Lus10015368.g Lus10015422.g Lus10015501.g Lus10015551.g Lus10015566.g Lus10015624.g Lus10015688.g Lus10015704.g Lus10015706.g Lus10015716.g Lus10015905.g Lus10016173.g Lus10016174.g Lus10016184.g Lus10016618.g Lus10016667.g
Lus10016723.g Lus10016776.g Lus10016794.g Lus10016970.g Lus10017140.g Lus10017177.g Lus10017239.g Lus10017349.g Lus10017370.g Lus10017408.g Lus10017422.g Lus10017515.g Lus10017553.g Lus10017560.g Lus10017672.g Lus10017801.g Lus10017828.g Lus10017844.g Lus10017871.g Lus10017967.g Lus10018084.g Lus10018108.g Lus10018165.g Lus10018182.g Lus10018234.g
Lus10018265.g Lus10018292.g Lus10018312.g Lus10018323.g Lus10018442.g Lus10018448.g Lus10018503.g Lus10018549.g Lus10018569.g Lus10018640.g Lus10018646.g Lus10018726.g Lus10018952.g Lus10018988.g Lus10019104.g Lus10019126.g Lus10019187.g Lus10019357.g Lus10019416.g Lus10019440.g Lus10019455.g Lus10019515.g Lus10019531.g Lus10019638.g Lus10019786.g
Lus10019805.g Lus10020061.g Lus10020232.g Lus10020302.g Lus10020303.g Lus10020377.g Lus10020419.g Lus10020561.g Lus10020564.g Lus10020634.g Lus10020635.g Lus10020670.g Lus10020721.g Lus10020725.g Lus10020772.g Lus10020793.g Lus10020845.g Lus10020849.g Lus10020896.g Lus10020910.g Lus10021073.g Lus10021216.g Lus10021217.g Lus10021218.g Lus10021273.g
Lus10021285.g Lus10021444.g Lus10021505.g Lus10021631.g Lus10021660.g Lus10021663.g Lus10021937.g Lus10021952.g Lus10022158.g Lus10022207.g Lus10022216.g Lus10022300.g Lus10022301.g Lus10022341.g Lus10022342.g Lus10022436.g Lus10022463.g Lus10022489.g Lus10022535.g Lus10022561.g Lus10022589.g Lus10022607.g Lus10022685.g Lus10022764.g Lus10022876.g
Lus10022892.g Lus10023083.g Lus10023199.g Lus10023230.g Lus10023306.g Lus10023331.g Lus10023600.g Lus10023630.g Lus10023861.g Lus10023892.g Lus10024069.g Lus10024158.g Lus10024189.g Lus10024196.g Lus10024197.g Lus10024384.g Lus10024396.g Lus10024408.g Lus10024491.g Lus10024502.g Lus10024517.g Lus10024730.g Lus10024797.g Lus10024927.g Lus10025032.g
Lus10025034.g Lus10025037.g Lus10025148.g Lus10025158.g Lus10025205.g Lus10025230.g Lus10025311.g Lus10025377.g Lus10025398.g Lus10025472.g Lus10025500.g Lus10025644.g Lus10025654.g Lus10025732.g Lus10025779.g Lus10025829.g Lus10025962.g Lus10026124.g Lus10026282.g Lus10026327.g Lus10026368.g Lus10026404.g Lus10026587.g Lus10026637.g Lus10026860.g
Lus10026861.g Lus10026894.g Lus10027175.g Lus10027265.g Lus10027296.g Lus10027317.g Lus10027375.g Lus10027465.g Lus10027479.g Lus10027500.g Lus10027559.g Lus10027584.g Lus10027621.g Lus10027678.g Lus10027895.g Lus10027979.g Lus10028066.g Lus10028210.g Lus10028259.g Lus10028330.g Lus10028331.g Lus10028380.g Lus10028395.g Lus10028423.g Lus10028559.g
Lus10028670.g Lus10028900.g Lus10029171.g Lus10029248.g Lus10029442.g Lus10029445.g Lus10029526.g Lus10029539.g Lus10029602.g Lus10029678.g Lus10029798.g Lus10029803.g Lus10029875.g Lus10029951.g Lus10030178.g Lus10030253.g Lus10030307.g Lus10030339.g Lus10030345.g Lus10030357.g Lus10030573.g Lus10030678.g Lus10030698.g Lus10030724.g Lus10030787.g
Lus10030929.g Lus10031011.g Lus10031064.g Lus10031085.g Lus10031106.g Lus10031263.g Lus10031306.g Lus10031359.g Lus10031366.g Lus10031393.g Lus10031603.g Lus10031622.g Lus10031651.g Lus10031654.g Lus10031674.g Lus10031859.g Lus10031883.g Lus10031994.g Lus10032085.g Lus10032644.g Lus10032689.g Lus10032963.g Lus10033042.g Lus10033102.g Lus10033238.g
Lus10033443.g Lus10033497.g Lus10033526.g Lus10033615.g Lus10033684.g Lus10033717.g Lus10033804.g Lus10033853.g Lus10034081.g Lus10034114.g Lus10034183.g Lus10034274.g Lus10034275.g Lus10034418.g Lus10034452.g Lus10034535.g Lus10034539.g Lus10034626.g Lus10034678.g Lus10034746.g Lus10035177.g Lus10035409.g Lus10035470.g Lus10035562.g Lus10035574.g
Lus10035577.g Lus10035655.g Lus10035739.g Lus10035885.g Lus10036163.g Lus10036186.g Lus10036306.g Lus10036376.g Lus10036386.g Lus10036453.g Lus10036481.g Lus10036636.g Lus10036775.g Lus10036875.g Lus10036889.g Lus10037095.g Lus10037153.g Lus10037444.g Lus10037484.g Lus10037528.g Lus10037618.g Lus10038068.g Lus10038131.g Lus10038495.g Lus10038714.g
Lus10038744.g Lus10038970.g Lus10039114.g Lus10039220.g Lus10039385.g Lus10039482.g Lus10039483.g Lus10039504.g Lus10039667.g Lus10039714.g Lus10039715.g Lus10039746.g Lus10039921.g Lus10040053.g Lus10040074.g Lus10040232.g Lus10040300.g Lus10040475.g Lus10040492.g Lus10040523.g Lus10040698.g Lus10040724.g Lus10040840.g Lus10040981.g Lus10041010.g
Lus10041013.g Lus10041242.g Lus10041833.g Lus10041919.g Lus10041956.g Lus10042078.g Lus10042101.g Lus10042117.g Lus10042152.g Lus10042160.g Lus10042161.g Lus10042187.g Lus10042214.g Lus10042285.g Lus10042289.g Lus10042355.g Lus10042469.g Lus10042526.g Lus10042660.g Lus10042665.g Lus10042680.g Lus10042733.g Lus10042786.g Lus10042959.g Lus10043005.g
Lus10043070.g Lus10043107.g Lus10043402.g Lus10043430.g Lus10043473.g

Regulon: Lus10024204.g targets
